Organism: Alteraurantiacibacter aestuarii. Proteins placed by automatic annotation (unreviewed entries).

Sub-pathway: sirohydrochlorin from precorrin-2
Step 1 of 1: precorrin-2 dehydrogenase (EC 1.3.1.76). Genes: GRI32_04285 (A0A844ZJI9)
  precorrin-2 + NAD(+) = sirohydrochlorin + NADH + 2 H(+) [RHEA:15613]

Not placed at a step:
Other members. Genes: cobA (GRI32_04960, A0A844ZJW2), cobA (GRI32_09525, A0A844ZTT5)

Pathway: siroheme biosynthesis (porphyrin-containing compound metabolism) in Alteraurantiacibacter aestuarii.
